Organism: Medicago truncatula
Source: MapMan bin assignment (PLAZA 5.0)

Genes assigned to this bin (3):
- Medtr2g101290
- Medtr3g096000
- Medtr6g016600

MapMan bin: Protein translocation > chloroplast > inner envelope TIC translocation system > AAA-ATPase motor complex > FtsH12-FtsHi subcomplex > component FtsHi
Identifier: 23.1.3.4.1.2
Parent bin: Protein translocation > chloroplast > inner envelope TIC translocation system > AAA-ATPase motor complex > FtsH12-FtsHi subcomplex
